Riboflavin biosynthesis in Tepidibacter thalassicus DSM 15285

Class: Cofactor biosynthesis. Proteins placed by automatic annotation (unreviewed entries).

Sub-pathway: 2-hydroxy-3-oxobutyl phosphate from D-ribulose 5-phosphate
Step 1 of 1: 3,4-dihydroxy-2-butanone-4-phosphate synthase (EC 4.1.99.12); GTP cyclohydrolase II (EC 3.5.4.25). Genes: ribBA (SAMN02744040_00174, A0A1M5NQN3)
  D-ribulose 5-phosphate = (2S)-2-hydroxy-3-oxobutyl phosphate + formate + H(+) [RHEA:18457]
  GTP + 4 H2O = 2,5-diamino-6-hydroxy-4-(5-phosphoribosylamino)-pyrimidine + formate + 2 phosphate + 3 H(+) [RHEA:23704]

Sub-pathway: 5-amino-6-(D-ribitylamino)uracil from GTP
Step 2 of 4: diaminohydroxyphosphoribosylaminopyrimidine deaminase (EC 3.5.4.26); 5-amino-6-(5-phosphoribosylamino)uracil reductase (EC 1.1.1.193). Genes: SAMN02744040_00172 (A0A1M5NQV5)
  2,5-diamino-6-hydroxy-4-(5-phosphoribosylamino)-pyrimidine + H2O + H(+) = 5-amino-6-(5-phospho-D-ribosylamino)uracil + NH4(+) [RHEA:21868]
  5-amino-6-(5-phospho-D-ribitylamino)uracil + NADP(+) = 5-amino-6-(5-phospho-D-ribosylamino)uracil + NADPH + H(+) [RHEA:17845]

Sub-pathway: riboflavin from 2-hydroxy-3-oxobutyl phosphate and 5-amino-6-(D-ribitylamino)uracil
Step 1 of 2: 6,7-dimethyl-8-ribityllumazine synthase (EC 2.5.1.78). Genes: ribH (SAMN02744040_00175, A0A1M5NQQ3)
  (2S)-2-hydroxy-3-oxobutyl phosphate + 5-amino-6-(D-ribitylamino)uracil = 6,7-dimethyl-8-(1-D-ribityl)lumazine + phosphate + 2 H2O + H(+) [RHEA:26152]
